phenylpropanoid biosynthesis, initial reactions

Organism: Cucumis melo
Source: MuskmelonCyc enzyme list, placed on PMN pathways by enzyme name (computationally predicted pathway/genome database)

Identifier: PWY1F-467
Pathway class: Cinnamate Biosynthesis
Part of: superpathway of scopolin and esculin biosynthesis
Linked pathways: 4-coumarate -> free phenylpropanoid acid biosynthesis -> phenylpropanoid biosynthesis -> flavonoid biosynthesis
Evidence in the reference record: experimental
References: PMID 15276452, 9449848, 9235908

Summary (from the reference record of this pathway):
The enzyme catalyzing the reaction from phenylalanin to trans-cinnamate, i.e. phenylalanine ammonia-lyase (PAL) has been characterized in Arabidopsis thaliana [PMID 15276452]. The next step is catalyzed by a cytochrome P450 dependent monooxygenase, i.e. cinnamate-4-hydroxylase that has been found together with its corresponding reductase in Arabidopsis. Its molecular function has been confirmed as recombinant proteins in yeast [PMID 9449848] [PMID 9235908]. Coumarate is a branching compound that gives rise to a variety of secondary compounds such as flavonoids, stilbenes and lignin.

Steps:
1. L-phenylalanine => trans-cinnamate + ammonium (EC 4.3.1.25, 4.3.1.24; PHENYLALANINE-AMMONIA-LYASE-RXN)
   enzyme: phenylalanine ammonia-lyase, encoded by MELO3C017809.2, MELO3C017810.2, MELO3C017811.2, MELO3C014222.2, MELO3C014223.2, MELO3C014224.2, MELO3C014225.2, MELO3C014226.2, MELO3C014227.2, MELO3C014228.2, MELO3C014229.2, MELO3C015503.2, MELO3C025786.2, MELO3C019809.2
2. H+ + trans-cinnamate + dioxygen + NADPH => H2O + NADP+ + 4-coumarate (EC 1.14.13.11; TRANS-CINNAMATE-4-MONOOXYGENASE-RXN)
   enzyme: cinnamate 4-hydroxylase, encoded by MELO3C019585.2, MELO3C020483.2, MELO3C003932.2, MELO3C003933.2, MELO3C003934.2, MELO3C031255.2

Genes (20): MELO3C017809.2, MELO3C017810.2, MELO3C017811.2, MELO3C014222.2, MELO3C014223.2, MELO3C014224.2, MELO3C014225.2, MELO3C014226.2, MELO3C014227.2, MELO3C014228.2, MELO3C014229.2, MELO3C015503.2, MELO3C025786.2, MELO3C019809.2, MELO3C019585.2, MELO3C020483.2, MELO3C003932.2, MELO3C003933.2, MELO3C003934.2, MELO3C031255.2
